# Two-component system - Deinococcus radiophilus
KEGG pathway drd02020
Organism: Deinococcus radiophilus (Prokaryotes > Bacteria > Deinococcota > Deinococcus)
Projected from a reference pathway through KEGG orthologs, so not all of it need apply to this organism.
Class: Environmental Information Processing > Signal transduction

Interactions and regulation (reference wiring, genes placed by orthology)
- Key: -> activation, -| inhibition, => induced expression, =| repressed expression, --- binding, -+- dissociation, ..> indirect effect, -/- lost interaction, ... state change.
- LMT64_13160 [desK] -> LMT64_13155 [desR] (phosphorylation)
- the complex of LMT64_12025 [pilJ]/LMT64_12030 [pilJ] + LMT64_12020 [chpA] -> LMT64_12040 [pilH] (phosphorylation)

Genes
- LMT64_13180: alkaline phosphatase
- family: protein [K01113; EC 3.1.3.1]
- [EC:3.1.3.1]
- pstS (LMT64_07355): phosphate ABC transporter substrate-binding protein PstS [K02040]
- pstS (LMT64_09365): phosphate ABC transporter substrate-binding protein PstS [K02040]
- LMT64_06080: response regulator transcription factor [K07665]
- LMT64_08220: COX15/CtaA family protein [K02259; EC 1.17.99.9]
- dnaA (LMT64_09855): chromosomal replication initiator protein DnaA [K02313]
- LMT64_09630: VanW family protein [K18346]
- LMT64_00635: CoA ester lyase [K01644; EC 4.1.3.34]
- LMT64_00975: NAD-dependent malic enzyme [K00027; EC 1.1.1.38]
- LMT64_03015: ATP-binding cassette domain-containing protein [K09697; EC 7.2.2.4]
- LMT64_03010: ABC transporter permease [K09696]
- LMT64_13160: sensor histidine kinase [K07778; EC 2.7.13.3]
- LMT64_13155: response regulator transcription factor [K07693]
- LMT64_03865: glutamine synthetase III [K01915; EC 6.3.1.2]
- LMT64_02780: acetyl-CoA C-acetyltransferase [K00626; EC 2.3.1.9]
- LMT64_08460: type II secretion system GspH family protein [K02650]
- LMT64_08285: PAS domain-containing protein [K13924; EC 2.1.1.80, 3.1.1.61]
- LMT64_12025: methyl-accepting chemotaxis protein [K02660]
- LMT64_12030: methyl-accepting chemotaxis protein [K02660]
- LMT64_12020: Hpt domain-containing protein [K06596]
- LMT64_12040: response regulator [K02658]
- LMT64_03690: helix-turn-helix domain-containing protein [K10914]
- LMT64_07575: Crp/Fnr family transcriptional regulator [K10914]
- LMT64_07835: Crp/Fnr family transcriptional regulator [K10914]
- wecB (LMT64_04140): UDP-N-acetylglucosamine 2-epimerase (non-hydrolyzing) [K01791; EC 5.1.3.14]
